Organism: Neisseria canis. Proteins placed by automatic annotation (unreviewed entries).

Sub-pathway: phenylpyruvate from prephenate
Step 1 of 1: prephenate dehydratase (EC 4.2.1.51); chorismate mutase (EC 5.4.99.5). Genes: pheA (NCTC10296_02135, A0A448DAK3)
  prephenate + H(+) = 3-phenylpyruvate + CO2 + H2O [RHEA:21648]
  chorismate = prephenate [RHEA:13897]

Not placed at a step:
Other members. Genes: NCTC10296_01092 (A0A448D7T8)

Pathway: L-phenylalanine biosynthesis (amino-acid biosynthesis) in Neisseria canis.
